Carotenoid biosynthesis - Tenacibaculum finnmarkense
KEGG pathway tfi00906
Organism: Tenacibaculum finnmarkense (Prokaryotes > Bacteria > Bacteroidota > Tenacibaculum)
The steps and any description are KEGG's general ones. This genome's genes are matched to them by orthology.
Class: Metabolism > Metabolism of terpenoids and polyketides

Lycopene biosynthesis, geranylgeranyl-PP => lycopene (module M00097, complete in this genome):
Step 1: Geranylgeranyl diphosphate => Prephytoene diphosphate. 2 Geranylgeranyl diphosphate <=> Diphosphate + Prephytoene diphosphate (R02065, EC 2.5.1.32). Catalysed by 15-cis-phytoene synthase: PJJ26_02390.
Step 2: Prephytoene diphosphate => 15-cis-Phytoene. Prephytoene diphosphate <=> Diphosphate + 15-cis-Phytoene (R04218, EC 2.5.1.32). Catalysed by 15-cis-phytoene synthase: PJJ26_02390.
Step 3: 15-cis-Phytoene => 15,9'-dicis-Phytofluene. Reaction R09653. No gene is listed for this step.
Step 4: 15,9'-dicis-Phytofluene => 9,15,9'-tricis-zeta-Carotene. Reaction R09654. No gene is listed for this step.
Step 5: 9,15,9'-tricis-zeta-Carotene => 9,9'-dicis-zeta-Carotene. Reaction R09655. No gene is listed for this step.
Step 6: 9,9'-dicis-zeta-Carotene => 7,9,9'-tricis-Neurosporene. Reaction R09656. No gene is listed for this step.
Step 7: 7,9,9'-tricis-Neurosporene => 7,9,7',9'-tetracis-Lycopene. Reaction R09658. No gene is listed for this step.
Step 8: 7,9,7',9'-tetracis-Lycopene => Lycopene. Reaction R07512. No gene is listed for this step.
Step 9: From the product of step 2: 15-cis-Phytoene => all-trans-Phytofluene. 15-cis-Phytoene + Acceptor <=> all-trans-Phytofluene + Reduced acceptor (R09692, EC 1.3.99.28, 1.3.99.29, 1.3.99.31). Catalysed by phytoene desaturase: crtI (PJJ26_02385).
Step 10: all-trans-Phytofluene => all-trans-zeta-Carotene. all-trans-Phytofluene + Acceptor <=> all-trans-zeta-Carotene + Reduced acceptor (R04787, EC 1.3.99.28, 1.3.99.29, 1.3.99.31). Catalysed by phytoene desaturase: crtI.
Step 11: all-trans-zeta-Carotene => all-trans-Neurosporene. all-trans-zeta-Carotene + Reduced acceptor + Oxygen <=> all-trans-Neurosporene + 2 H2O + Acceptor (R04798, EC 1.3.99.26, 1.3.99.28, 1.3.99.31). Catalysed by phytoene desaturase: crtI.
Step 12: all-trans-Neurosporene => Lycopene. all-trans-Neurosporene + Reduced acceptor + Oxygen <=> Lycopene + Acceptor + 2 H2O (R04800, EC 1.3.99.26, 1.3.99.31). Catalysed by phytoene desaturase: crtI.

Zeaxanthin biosynthesis, lycopene => beta-carotene => zeaxanthin (module M01045, partly present):
Step 1: Lycopene => gamma-Carotene. Reaction R05341. No gene is listed for this step.
Step 2: gamma-Carotene => beta-Carotene. Reaction R03824. No gene is listed for this step.
Step 3: beta-Carotene => beta-Cryptoxanthin. beta-Carotene + 2 Reduced ferredoxin + H+ + Oxygen <=> beta-Cryptoxanthin + 2 Oxidized ferredoxin + H2O (R07558, EC 1.14.15.24). Catalysed by beta-carotene 3-hydroxylase: PJJ26_02395.
Step 4: beta-Cryptoxanthin => Zeaxanthin. beta-Cryptoxanthin + 2 Reduced ferredoxin + H+ + Oxygen <=> Zeaxanthin + 2 Oxidized ferredoxin + H2O (R07559, EC 1.14.15.24). Catalysed by beta-carotene 3-hydroxylase: PJJ26_02395.

Further reactions:
  alpha-Carotene => Zeinoxanthin. alpha-Carotene + 2 Reduced ferredoxin + H+ + Oxygen <=> Zeinoxanthin + 2 Oxidized ferredoxin + H2O (R07530, EC 1.14.15.24). Catalysed by beta-carotene 3-hydroxylase: PJJ26_02395.
  Canthaxanthin => Phoenicoxanthin. Canthaxanthin + 2 Reduced ferredoxin + H+ + Oxygen <=> Phoenicoxanthin + 2 Oxidized ferredoxin + H2O (R07568, EC 1.14.15.24). Catalysed by beta-carotene 3-hydroxylase: PJJ26_02395.
  Phoenicoxanthin => Astaxanthin. Phoenicoxanthin + 2 Reduced ferredoxin + H+ + Oxygen <=> Astaxanthin + 2 Oxidized ferredoxin + H2O (R07572, EC 1.14.15.24). Catalysed by beta-carotene 3-hydroxylase: PJJ26_02395.
  Prephytoene diphosphate => 15-cis-Phytoene. Prephytoene diphosphate <=> all-trans-Phytoene + Diphosphate (R07270, EC 2.5.1.32). Catalysed by 15-cis-phytoene synthase: PJJ26_02390.
  alpha-Cryptoxanthin => Lutein. alpha-Cryptoxanthin + 2 Reduced ferredoxin + H+ + Oxygen <=> Lutein + 2 Oxidized ferredoxin + H2O (R07851, EC 1.14.15.24). Catalysed by beta-carotene 3-hydroxylase: PJJ26_02395.
  Echinenone => 3'-Hydroxyechinenone. Echinenone + 2 Reduced ferredoxin + H+ + Oxygen <=> 3'-Hydroxyechinenone + 2 Oxidized ferredoxin + H2O (R07561, EC 1.14.15.24). Catalysed by beta-carotene 3-hydroxylase: PJJ26_02395.
  3'-Hydroxyechinenone => Adonixanthin. 3'-Hydroxyechinenone + 2 Reduced ferredoxin + H+ + Oxygen <=> Adonixanthin + 2 Oxidized ferredoxin + H2O (R07569, EC 1.14.15.24). Catalysed by beta-carotene 3-hydroxylase: PJJ26_02395.
  Echinenone => 3-Hydroxyechinenone. Echinenone + 2 Reduced ferredoxin + H+ + Oxygen <=> 3-Hydroxyechinenone + 2 Oxidized ferredoxin + H2O (R07562, EC 1.14.15.24). Catalysed by beta-carotene 3-hydroxylase: PJJ26_02395.
  3-Hydroxyechinenone => Adonixanthin. 3-Hydroxyechinenone + 2 Reduced ferredoxin + H+ + Oxygen <=> Adonixanthin + 2 Oxidized ferredoxin + H2O (R07570, EC 1.14.15.24). Catalysed by beta-carotene 3-hydroxylase: PJJ26_02395.

Compounds on the reference map, across all species:
Geranylgeranyl diphosphate; trans,trans-Farnesyl diphosphate; beta-Carotene; Prephytoene diphosphate; Presqualene diphosphate; all-trans-Phytoene; all-trans-Phytofluene; 15-cis-Phytoene; all-trans-zeta-Carotene; all-trans-Neurosporene; Lycopene; alpha-Carotene; beta-Zeacarotene; gamma-Carotene; Abscisate; Zeaxanthin; Antheraxanthin; Astaxanthin; Canthaxanthin; Capsanthin; Capsorubin; delta-Carotene; Zeinoxanthin; beta-Cryptoxanthin; Echinenone; Lutein; Neoxanthin; Neurosporaxanthin; Torulene; Violaxanthin; Strigol; Phaseic acid; 9'-cis-Neoxanthin; 9-cis-Violaxanthin; Xanthoxin; Xanthoxic acid; Abscisic aldehyde; Abscisic alcohol; 8'-Hydroxyabscisate; 9,9'-dicis-zeta-Carotene; 7,9,7',9'-tetracis-Lycopene; 1'-Hydroxy-gamma-carotene; 1'-Hydroxytorulene; 1'-Hydroxy-gamma-carotene glucoside; 1'-Hydroxy-gamma-carotene glucoside ester; 3,4-Dehydrolycopene; 3,4-Dehydrorhodopin; Anhydrorhodovibrin; Rhodovibrin; Hydroxyspirilloxanthin; Spirilloxanthin; 2-Ketospirilloxanthin; 2,2'-Diketospirilloxanthin; 3,4-Dihydroanhydrorhodovibrin; 3',4'-Dihydrorhodovibrin; 3,4,3',4'-Tetrahydrospirilloxanthin; Chloroxanthin; 3,4-Dihydrospheroidene; Demethylspheroidene; Spheroidene; Hydroxyspheroidene; Spheroidenone; Hydroxyspheroidenone; Chlorobactene; Hydroxychlorobactene; Hydroxychlorobactene glucoside; Hydroxychlorobactene glucoside ester; (2'S)-Deoxymyxol 2'-(2,4-di-O-methyl-alpha-L-fucoside); (3R,2'S)-Myxol 2'-(2,4-di-O-methyl-alpha-L-fucoside); (2'S)-Deoxymyxol 2'-alpha-L-fucoside; (3R,2'S)-Myxol 2'-alpha-L-fucoside; (3S,2'S)-4-Ketomyxol 2'-alpha-L-fucoside; Isorenieratene; 3'-Hydroxyechinenone; 3-Hydroxyechinenone; Phoenicoxanthin; Adonixanthin; Zeaxanthin diglucoside; Abscisic acid glucose ester; Dihydrophaseic acid; alpha-Cryptoxanthin; Thermocryptoxanthin; Thermozeaxanthin; Thermobiszeaxanthin; 4,4'-Diapophytoene; 4,4'-Diaponeurosporene; 4,4'-Diaponeurosporenic acid; Glucosyl-4,4'-diaponeurosporenoate; Staphyloxanthin; Rhodopinal; Rhodopinal glucoside; (2S,2'S)-Oscillol; (2S,2'S)-Oscillol 2,2'-di(alpha-L-fucoside); epsilon-Carotene; R.g.-Keto I; R.g.-Keto III; Thiothece-474; Okenone; Caloxanthin; Nostoxanthin; 7,8-Dihydro-beta-carotene; beta-Isorenieratene; Astaxanthin diester; Strigolactone ABC-rings; 5-Deoxystrigol; 7,9,9'-tricis-Neurosporene; 9,15,9'-tricis-zeta-Carotene; 15,9'-dicis-Phytofluene; 1-Hydroxy-1,2-dihydrolycopene; 4,4'-Diapolycopene; 4,4'-Diapolycopenedial; 4,4'-Diaponeurosporen-4-al; 4'-Apo-beta,psi-caroten-4'-al; 9-cis-beta-Carotene; 9-cis-10'-Apo-beta-carotenal; Carlactone; 4,4'-Diapolycopene-4,4'-dioate; Dihydroisopentenyldehydrorhodopin; Isopentenyldehydrorhodopin; Dihydrobisanhydrobacterioruberin; 1'-Hydroxy-1',2'-dihydro-beta,psi-caroten-4'-one; Bisanhydrobacterioruberin; Monoanhydrobacterioruberin; Bacterioruberin; Sorgomol; (11R)-Carlactonoic acid; (11R)-Methyl carlactonoate; (11R)-Hydroxymethyl carlactonoate

Modules complete in this genome:
  Lycopene biosynthesis, geranylgeranyl-PP => lycopene (M00097)

Related pathways:
  Terpenoid backbone biosynthesis
